Various types of N-glycan biosynthesis - Armigeres subalbatus
KEGG pathway asua00513
Organism: Armigeres subalbatus (Eukaryotes > Animals > Insects > Diptera)
Genes are placed on KEGG's reference pathway by orthology. The organism may not use every step.
Class: Metabolism > Glycan biosynthesis and metabolism

## Reactions
- (Glc)3 (GlcNAc)2 (Man)9 (PP-Dol)1 + Protein asparagine => Dolichyl diphosphate + (Glc)3 (GlcNAc)2 (Man)9 (Asn)1. Protein asparagine + G00008 <=> Dolichyl diphosphate + G00009 (R05976, EC 2.4.99.18). Catalysed by dolichyl-diphosphooligosaccharide---protein glycosyltransferase subunit 4: 134211606; dolichyl-diphosphooligosaccharide---protein glycosyltransferase: Stt3A (134205690), Stt3B (134220274); dolichyl-diphosphooligosaccharide---protein glycosyltransferase subunit 1 (ribophorin I): 134212053; dolichyl-diphosphooligosaccharide---protein glycosyltransferase subunit 2 (ribophorin II): OstDelta (134218310); dolichyl-diphosphooligosaccharide---protein glycosyltransferase subunit DAD1/OST2: Dad1 (134217869); dolichyl-diphosphooligosaccharide---protein glycosyltransferase subunit DDOST/WBP1: Ost48 (134210186); dolichyl-diphosphooligosaccharide---protein glycosyltransferase subunit MAGT1/TUSC3: Ostgamma (134216548); oligosaccharyltransferase complex subunit OSTC: 134217857; transmembrane protein 258: kud (134209223); dolichyl-diphosphooligosaccharide--protein glycosyltransferase subunit KCP2: 134227279.
- (GlcNAc)2 (Man)9 (Asn)1 => (GlcNAc)2 (Man)8 (Asn)1. H2O + G00011 <=> D-Mannose + G10694 (R06722, EC 3.2.1.209). Catalysed by endoplasmic reticulum Man9GlcNAc2 1,2-alpha-mannosidase: alpha-Man-Ib (134205112).
- (GlcNAc)2 (Man)8 (Asn)1 => (GlcNAc)2 (Man)5 (Asn)1. G10694 + 3 H2O <=> G00012 + 3 D-Mannose (R12479, EC 3.2.1.113). Catalysed by mannosyl-oligosaccharide alpha-1,2-mannosidase: 134203591, 134207819.
- (GlcNAc)2 (Man)5 (Asn)1 => (GlcNAc)3 (Man)5 (Asn)1. UDP-N-acetyl-D-glucosamine + G00012 <=> UDP + G00013 (R05983, EC 2.4.1.101). Catalysed by alpha-1,3-mannosyl-glycoprotein beta-1,2-N-acetylglucosaminyltransferase: 134211239.
- (GlcNAc)3 (Man)5 (Asn)1 => (GlcNAc)3 (Man)3 (Asn)1. G00013 + 2 H2O <=> G00014 + 2 alpha-D-Mannose (R05984, EC 3.2.1.114). Catalysed by alpha-mannosidase II: alpha-Man-IIa (134225723).
- (GlcNAc)3 (Man)3 (Asn)1 => (GlcNAc)4 (Man)3 (Asn)1. UDP-N-acetyl-D-glucosamine + G00014 <=> UDP + G00015 (R05985, EC 2.4.1.143). Catalysed by alpha-1,6-mannosyl-glycoprotein beta-1,2-N-acetylglucosaminyltransferase: Mgat2 (134224939).
- (GlcNAc)4 (Man)3 (Asn)1 => Core fucose. GDP-L-fucose + G00015 <=> GDP + Core fucose (R05988, EC 2.4.1.68). Catalysed by glycoprotein 6-alpha-L-fucosyltransferase: FucT6 (134226475).
- (GlcNAc)4 (Man)3 (Xyl)1 (Asn)1 => (GlcNAc)4 (LFuc)1 (Man)3 (Xyl)1 (Asn)1. GDP-L-fucose + G00179 <=> GDP + G13056 (R09318, EC 2.4.1.214). Catalysed by glycoprotein 3-alpha-L-fucosyltransferase: 134202238, FucTA (134219330).
- (GlcNAc)3 (Man)3 (Asn)1 => (GlcNAc)3 (LFuc)1 (Man)3 (Asn)1. GDP-L-fucose + G00014 <=> GDP + G10770 (R09319, EC 2.4.1.68). Catalysed by glycoprotein 6-alpha-L-fucosyltransferase: FucT6.
- (Gal)1 (GlcNAc)3 (LFuc)1 (Man)3 (Asn)1 => (Gal)1 (GlcNAc)2 (LFuc)1 (Man)3 (Asn)1. G13057 + H2O <=> N-Acetyl-D-glucosamine + G13058 (R09323, EC 3.2.1.52). Catalysed by hexosaminidase: 134224159.
- (Gal)1 (GlcNAc)2 (LFuc)1 (Man)3 (Asn)1 => (Gal)1 (GlcNAc)2 (LFuc)2 (Man)3 (Asn)1. GDP-L-fucose + G13058 <=> GDP + G13059 (R09324, EC 2.4.1.-). Catalysed by alpha-1,3-fucosyltransferase: 134207931.
- (GlcNAc)3 (LFuc)1 (Man)3 (Asn)1 => (GlcNAc)3 (LFuc)2 (Man)3. GDP-L-fucose + G10770 <=> GDP + G05477 (R11318, EC 2.4.1.214). Catalysed by glycoprotein 3-alpha-L-fucosyltransferase: 134202238, FucTA.
- (GlcNAc)3 (LFuc)2 (Man)3 => (GlcNAc)2 (LFuc)2 (Man)3 (Asn)1. G05477 + H2O <=> G10920 + N-Acetyl-D-glucosamine (R11317, EC 3.2.1.52). Catalysed by beta-hexosaminidase Fdl: 134210117.
- UDP-N-acetyl-D-glucosamine + N-Acetyl-D-glucosaminyldiphosphodolichol <=> UDP + N,N'-Chitobiosyldiphosphodolichol (R05970, EC 2.4.1.141). Catalysed by beta-1,4-N-acetylglucosaminyltransferase: Alg13 (134205324); beta-1,4-N-acetylglucosaminyltransferase: 134220541.
- GDP-D-mannose + N,N'-Chitobiosyldiphosphodolichol <=> GDP + G00003 (R05972, EC 2.4.1.142). Catalysed by beta-1,4-mannosyltransferase: Alg1 (134226059).
- GDP-D-mannose + G00003 <=> GDP + G00004 (R05973, EC 2.4.1.132). Catalysed by alpha-1,3/alpha-1,6-mannosyltransferase: Alg2 (134226890).
- UDP-N-acetyl-D-glucosamine + G00015 <=> UDP + G00020 (R05987, EC 2.4.1.145). Catalysed by alpha-1,3-mannosylglycoprotein beta-1,4-N-acetylglucosaminyltransferase A/B: Mgat4a (134211844).
- G00005 + GDP-D-mannose <=> G10526 + GDP (R06127, EC 2.4.1.131). Catalysed by alpha-1,2-mannosyltransferase: Alg11 (134226973).
- G10526 + GDP-D-mannose <=> G00006 + GDP (R06128, EC 2.4.1.131). Catalysed by alpha-1,2-mannosyltransferase: Alg11.
- GDP-D-mannose + G00004 <=> GDP + G00005 (R06238, EC 2.4.1.257). Catalysed by alpha-1,3/alpha-1,6-mannosyltransferase: Alg2.
- Dolichyl phosphate D-mannose + G00006 <=> Dolichyl phosphate + G10595 (R06258, EC 2.4.1.258). Catalysed by alpha-1,3-mannosyltransferase: 134204483, 134214583.
- Dolichyl phosphate D-mannose + G10596 <=> Dolichyl phosphate + G10597 (R06260, EC 2.4.1.260). Catalysed by alpha-1,6-mannosyltransferase: Alg12 (134207695).
- Dolichyl phosphate D-mannose + G10597 <=> Dolichyl phosphate + G00007 (R06261, EC 2.4.1.261). Catalysed by alpha-1,2-mannosyltransferase: Alg9 (134225176).

## Interactions and regulation (reference wiring, genes placed by orthology)
- alpha-Man-Ib is linked to 134203591 [MAN1A_C]/134207819 [MAN1A_C] (relation type not given).
- 134203591 [MAN1A_C]/134207819 [MAN1A_C] is linked to 134211239 [MGAT1] (relation type not given).
- 134211239 [MGAT1] is linked to alpha-Man-IIa (relation type not given).
- alpha-Man-IIa is linked to Mgat2 (relation type not given).
- FucTA/134202238 [glycoprotein 3-alpha-L-fucosyltransferase] is linked to Hexo2/Hexo1/134212111 [HEXA_B] (relation type not given).

## Other genes on the map
- Hexo2 (134208166): chitooligosaccharidolytic beta-N-acetylglucosaminidase [K12373; EC 3.2.1.52]
- Hexo1 (134209278): chitooligosaccharidolytic beta-N-acetylglucosaminidase isoform X1 [K12373; EC 3.2.1.52]
- 134212111: beta-hexosaminidase subunit beta-like [K12373; EC 3.2.1.52]

## Modules complete in this genome
- N-glycosylation by oligosaccharyltransferase (M00072)
